Carbohydrate metabolism > nucleotide sugar biosynthesis > UDP-N-acetylglucosamine biosynthesis > salvage biosynthesis > N-acetylglucosamine kinase
Zoysia japonica ssp. nagirizaki, MapMan bin assignment (PLAZA 5.0)

Identifier: 3.13.9.2.1
Parent bin: Carbohydrate metabolism > nucleotide sugar biosynthesis > UDP-N-acetylglucosamine biosynthesis > salvage biosynthesis

Genes assigned to this bin (2):
- Zjn_sc00071.1.g01310.1.am.mkhc
- Zjn_sc00148.1.g00340.1.am.mkhc
